Organism: Lupinus albus
Source: MapMan bin assignment (PLAZA 5.0)

Component Pam16 (3):
Lalb_Chr19g0130171, Lalb_Chr03g0035411, Lalb_Chr21g0305561

Component Pam18 (2):
Lalb_Chr21g0314701, Lalb_Chr02g0156791

Component Tim44 (2):
Lalb_Chr06g0171061, Lalb_Chr15g0090311

Component Tim17 (3):
Lalb_Chr14g0371871, Lalb_Chr16g0385041, Lalb_Chr24g0397291

Component Tim23 (3):
Lalb_Chr02g0148711, Lalb_Chr14g0372671, Lalb_Chr24g0396571

Component Tim21 (2):
Lalb_Chr21g0311731, Lalb_Chr02g0149681

Phosphatase component Tim50 (1):
Lalb_Chr17g0348911

Component B14-7 (2):
Lalb_Chr04g0259631, Lalb_Chr18g0047741

MapMan bin: Protein translocation > mitochondrion > inner mitochondrion membrane TIM translocation system
Identifier: 23.2.3
Parent bin: Protein translocation > mitochondrion
Child terms with annotated genes: Protein translocation > mitochondrion > inner mitochondrion membrane TIM translocation system > component Pam16 (3); Protein translocation > mitochondrion > inner mitochondrion membrane TIM translocation system > component Pam18 (2); Protein translocation > mitochondrion > inner mitochondrion membrane TIM translocation system > component Tim44 (2); Protein translocation > mitochondrion > inner mitochondrion membrane TIM translocation system > component Tim17 (3); Protein translocation > mitochondrion > inner mitochondrion membrane TIM translocation system > component Tim23 (3); Protein translocation > mitochondrion > inner mitochondrion membrane TIM translocation system > component Tim21 (2); Protein translocation > mitochondrion > inner mitochondrion membrane TIM translocation system > phosphatase component Tim50 (1); Protein translocation > mitochondrion > inner mitochondrion membrane TIM translocation system > component B14-7 (2)
